Glycerolipid metabolism - Fusobacterium gonidiaformans
KEGG pathway fgo00561
Organism: Fusobacterium gonidiaformans (Prokaryotes > Bacteria > Fusobacteriota > Fusobacterium)
Genes are placed on KEGG's reference pathway by orthology. The organism may not use every step.
Class: Metabolism > Lipid metabolism

## Reactions
* Glycerol => sn-Glycerol 3-phosphate. ATP + Glycerol <=> ADP + sn-Glycerol 3-phosphate (R00847, EC 2.7.1.30). Catalysed by glycerol kinase: glpK (C4N16_05220).
* Acyl phosphate + sn-Glycerol 3-phosphate => 1-Acyl-sn-glycerol 3-phosphate. Acyl phosphate + sn-Glycerol 3-phosphate <=> 1-Acyl-sn-glycerol 3-phosphate + Orthophosphate (R12241, EC 2.3.1.275). Catalysed by acyl phosphate:glycerol-3-phosphate acyltransferase: plsY (C4N16_06755).
* 1,2-Diacyl-sn-glycerol => Phosphatidate. ATP + 1,2-Diacyl-sn-glycerol <=> ADP + Phosphatidate (R02240, EC 2.7.1.107). Catalysed by diacylglycerol kinase (ATP): C4N16_06905; diacylglycerol kinase (ATP): C4N16_07690.
* Glycerone => Glycerone phosphate. Phosphoenolpyruvate + Glycerone <=> Pyruvate + Glycerone phosphate (R01012, EC 2.7.1.121). Catalysed by phosphoenolpyruvate---glycerone phosphotransferase subunit DhaK: dhaK (C4N16_05200); phosphoenolpyruvate---glycerone phosphotransferase subunit DhaL: dhaL (C4N16_05205); phosphoenolpyruvate---glycerone phosphotransferase subunit DhaM: C4N16_05210.
* Acyl-[acyl-carrier protein] => Acyl phosphate. Acyl-[acyl-carrier protein] + Orthophosphate <=> Acyl phosphate + Acyl-carrier protein (R12240, EC 2.3.1.274). Catalysed by phosphate acyltransferase: C4N16_03170.
